# Lysophosphatidic Acid LPA2 Signalling (SMP0108146, PW109187)

Organism: Mus musculus
Category: Protein Pathway / Immunological; Gene Regulatory; Cytokine Signaling; Cytoskeletal Signaling; Kinase Signaling; Cellular Response

## Reactions
1. Transport: Calcium [Endoplasmic Reticulum] => Calcium [Cytoplasm]; transporter: Inositol 1,4,5-trisphosphate receptor type 1 (Itpr1)
2. Adenosine triphosphate => cAMP + Pyrophosphate; catalyst: Adenylate cyclase type 1 (Adcy1); EC 4.6.1.1; in Cytoplasm
3. Gα_Guanosine diphosphate_Gβγ (Mus musculus)_Lysophosphatidic acid receptor 2 (Mus musculus) (Gng2, Gnb1, Lpar2) => Guanosine triphosphate_Gα + Gβγ (Gng2, Gnb1) + Lysophosphatidic acid_Lysophosphatidic acid receptor 2 (Mus musculus) (Lpar2); in Cell Membrane
4. Water + phosphatidylinositol 4,5-bisphosphate => 1,2-diacyl-sn-glycerol + Inositol 1,4,5-trisphosphate; catalyst: 1-phosphatidylinositol 4,5-bisphosphate phosphodiesterase beta-1 (Plcb1); in Cell Membrane

## Regulation
[Guanosine triphosphate:Gαi/o] inhibits (-) Adenylyl cyclase
Ras activates (+) RAF
[Guanosine triphosphate:Gαi/o] activates (+) PI3K
[Guanosine triphosphate:Gαi/o] activates (+) Ras
MEK activates (+) MAPK
RAF activates (+) MEK
[Guanosine triphosphate:Gα12/13] activates (+) Rho
PI3K activates (+) Rac
[Guanosine triphosphate:Gαq/11] activates (+) PLC
Calcium activates (+) PKC
1,2-Diacyl-sn-glycerol activates (+) PKC
PKC activates (+) NF-κB
PI3K activates (+) RAC-alpha serine/threonine-protein kinase
Rho-associated protein kinase 1 (Rock1) activates (+) NF-κB
Rho activates (+) Rho-associated protein kinase 1 (Rock1)
Rho activates (+) Serum response factor (Srf)
RAC-alpha serine/threonine-protein kinase activates (+) NF-κB
Lysophosphatidic acid activates (+) [Gα:Guanosine diphosphate:Gβγ:Lysophosphatidic acid receptor 2]
Inositol 1,4,5-trisphosphate activates (+) Inositol 1,4,5-trisphosphate receptor type 1 (Itpr1)

## Linked pathways
Phospholipid Biosynthesis (SMP0000025) via Lysophosphatidic acid

## Proteins
Ras; RAF; MEK; MAPK; Inositol 1,4,5-trisphosphate receptor type 1 (Itpr1, Q99LG5); 1-phosphatidylinositol 4,5-bisphosphate phosphodiesterase beta-1 (Plcb1, Q9Z2T5); Guanine nucleotide-binding protein G(I)/G(S)/G(O) subunit gamma-2 (Gng2, Q3TYE8); Adenylate cyclase type 1 (Adcy1, Q5SS89); Serum response factor (Srf, Q9JM73); Guanine nucleotide-binding protein G(I)/G(S)/G(T) subunit beta-1 (Gnb1, P62874); Striated muscle-specific serine/threonine-protein kinase (Speg, Q62407); Rho-associated protein kinase 1 (Rock1, Q8C7H0); Lysophosphatidic acid receptor 2 (Lpar2, Q9JL06); PI3K; NF-κB; Rac; Rho; PLC; PKC; Gα; Gαi/o; Gαq/11; Gα12/13; Adenylyl cyclase

## Metabolites
1,2-diacyl-sn-glycerol; Adenosine triphosphate; Calcium; Guanosine diphosphate; Guanosine triphosphate; Inositol 1,4,5-trisphosphate; Lysophosphatidic acid; Pyrophosphate; Water; cAMP; phosphatidylinositol 4,5-bisphosphate

## Description
Lysophosphatidic acid (LPA) is a water-soluble phospholipid derivative and a potent signalling molecule that binds to six known lysophosphatidic acid receptors (LPARs), named LPA1-LPA6. All six receptors belong to the G protein-coupled receptor (GPCR) superfamily which initiates intracellular signalling cascades via four G protein classes differentiated by their α subunit type: Gαs, Gαi/o, Gαq/11, Gα12/13. GPCRs mediate a wide range of biological processes, including cell survival, proliferation, migration, and differentiation, vascular regulation, and cytokine release. Due to LPA's physiological importance, abnormal LPA signalling likely contributes to the pathophysiology of many diseases. LPA biosynthesis proceeds through two major pathways: (1) the conversion of lysophospholipids (e.g. LPC, LPE, LPS) into LPA via autotaxin (ATX/Enpp2) and (2) the conversion of phosphatidic acid (PA) into LPA via phospholipase A1 or A2 (PLA1/PLA2). The binding of LPA to an LPAR allosterically activates the heterotrimeric G protein by exchanging GDP for GTP at the G protein's alpha subunit. This results in the dissociation of a Gα-GTP monomer and a Gβγ dimer from the receptor which allows both complexes to begin signalling cascades via downstream effectors. LPA1 signalling has been implicated in important processes such as cell survival, proliferation, adhesion, migration, immune function, and myelination. This receptor can couple with the G proteins Gαi/o, Gαq/11, and Gα12/13. The Gαi/o subunit inhibits the enzyme adenylyl cyclase (AC) which catalyzes the production of the important secondary messenger 3',5'-cyclic AMP (cAMP) from adenosine triphosphate (ATP). Other downstream effectors of Gαi/o include the MAPK/ERK pathway, the PI3K/Akt pathway, and P13K/Rac signalling. The Gαq/11 subunit activates phospholipase C (PLC) which cleaves the membrane lipid phosphatidylinositol 4,5-bisphosphate (PIP2) into the secondary messengers inositol 1,4,5-trisphosphate (IP3) and diacylglycerol (DAG). IP3 diffuses through the cytoplasm to the ER and binds to the inositol 1,4,5-trisphosphate (Ins3P) receptor, releasing calcium from the endoplasmic reticulum into the cytoplasm. Both calcium and DAG activate the kinase activity of protein kinase C beta (PKC). Among many other functions, PKC activates NF-κB. This leads to increased antigen presentation and increased expression of pro-inflammatory cytokines, cell adhesion molecules, and chemotactic factors. The Gα12/13 subunit regulates cell motility and cytoskeletal remodelling by activating the Rho/ROCK and Rho/SRF pathways.

## References
PMID 19468303, PMID 9662407, PMID 7816821, PMID 11471062, PMID 15489334, PMID 11913780, PMID 21183079, PMID 10191100